EMBL GEMs Colwellia psychrerythraea 34H 34H BAA 681: Pentose phosphate pathway
Organism: Colwellia psychrerythraea 34H 34H BAA 681
13 reactions and 12 genes.
The model file names no subsystems; reactions are grouped by the subsystem or pathway that their identifiers have in BiGG, VMH, KEGG or MetaCyc, so a group may be only a fragment of its pathway.

1. Glucose 6-phosphate dehydrogenase (G6PDH2r), EC 1.1.1.49
   D-Glucose 6-phosphate + NADP+ <-> 6-phospho-D-glucono-1,5-lactone + H+ + NADPH  (cytosol)
   Genes: WP_011043095.1

2. 6-phosphogluconolactonase (PGL), EC 3.1.1.31
   6-phospho-D-glucono-1,5-lactone + H2O -> 6-Phospho-D-gluconate + H+  (cytosol)
   Genes: WP_011043096.1

3. 6-phosphogluconate dehydratase (EDD), EC 4.2.1.12
   6-Phospho-D-gluconate -> 2-Dehydro-3-deoxy-D-gluconate 6-phosphate + H2O  (cytosol)
   Genes: WP_011043097.1 or WP_011044722.1

4. 2-dehydro-3-deoxy-phosphogluconate aldolase (EDA), EC 4.1.2.55
   2-Dehydro-3-deoxy-D-gluconate 6-phosphate -> Glyceraldehyde 3-phosphate + Pyruvate  (cytosol)
   Genes: WP_011043098.1

5. Transaldolase (TALA), EC 2.2.1.2
   Glyceraldehyde 3-phosphate + Sedoheptulose 7-phosphate <-> D-Erythrose 4-phosphate + D-Fructose 6-phosphate  (cytosol)
   Genes: WP_011044840.1

6. Transketolase (TKT2), EC 2.2.1.1
   D-Erythrose 4-phosphate + D-Xylulose 5-phosphate <-> D-Fructose 6-phosphate + Glyceraldehyde 3-phosphate  (cytosol)
   Genes: WP_011044620.1

7. Transketolase (TKT1), EC 2.2.1.1
   Alpha-D-Ribose 5-phosphate + D-Xylulose 5-phosphate <-> Glyceraldehyde 3-phosphate + Sedoheptulose 7-phosphate  (cytosol)
   Genes: WP_011044620.1

8. Phosphofructokinase (s7p) (PFK_3), EC 2.7.1.11
   ATP + Sedoheptulose 7-phosphate -> ADP + H+ + Sedoheptulose 1,7-bisphosphate  (cytosol)
   Genes: WP_011041499.1

9. Sedoheptulose-bisphosphatase (SBP), EC 3.1.3.37
   H2O + Sedoheptulose 1,7-bisphosphate -> Phosphate + Sedoheptulose 7-phosphate  (cytosol)

10. Phosphogluconate dehydrogenase (GND), EC 1.1.1.44
   6-Phospho-D-gluconate + NADP+ -> CO2 + NADPH + D-Ribulose 5-phosphate  (cytosol)
   Genes: WP_011043155.1

11. Ribulose 5-phosphate 3-epimerase (RPE), EC 5.1.3.1
   D-Ribulose 5-phosphate <-> D-Xylulose 5-phosphate  (cytosol)
   Genes: WP_011041340.1

12. Ribose-5-phosphate isomerase (RPI), EC 5.3.1.6
   Alpha-D-Ribose 5-phosphate <-> D-Ribulose 5-phosphate  (cytosol)
   Genes: WP_011042381.1

13. Glucose 6 phosphate isomerase (G6PI), EC 5.3.1.9
   D-Glucose 6-phosphate <-> Beta D glucose 6 phosphate  (cytosol)
   Genes: WP_011042928.1

Genes: WP_011043098.1, WP_011043097.1, WP_011044722.1, WP_011043095.1, WP_011042928.1, WP_011043155.1, WP_011041499.1, WP_011043096.1, WP_011041340.1, WP_011042381.1, WP_011044840.1, WP_011044620.1